Sphingosinithalassobacter sp. LHW66-3
=====================================

Carbohydrate-active enzymes of this genome, by CAZy family (locus or protein name [GenBank protein]).
Taxonomy ID: 3424718
Lineage: cellular organisms; Bacteria; Pseudomonadati; Pseudomonadota; Alphaproteobacteria; Sphingomonadales; Sphingomonadaceae; Sphingosinithalassobacter; unclassified Sphingosinithalassobacter
Glycoside Hydrolases (GH) in 36 proteins; GlycosylTransferases (GT) in 32 proteins; Polysaccharide Lyases (PL) in 2 proteins; Carbohydrate-Binding Modules (CBM) in 5 proteins

GH3
  ACQ450_00545 (NagZ) [XUM83589.1]
GH13
  ACQ450_01380 (TreY) [XUM83746.1]
  ACQ450_01350 [XUM83740.1]
  ACQ450_01355 (TreS) [XUM83741.1]
  ACQ450_09055 [XUM82210.1]
GH15
  ACQ450_14715 [XUM83264.1]
  ACQ450_07530 [XUM84889.1]
GH23
  ACQ450_10940 [XUM85017.1]
  ACQ450_02635 [XUM83977.1]
  ACQ450_00745 [XUM83626.1]
  ACQ450_05315 [XUM84477.1]
  ACQ450_03480 [XUM84137.1]
  ACQ450_11245 [XUM82618.1]
GH25
  ACQ450_01605 [XUM83788.1]
GH37
  ACQ450_09285 (TreF) [XUM82253.1]
GH43
  ACQ450_15355 [XUM83386.1]
  ACQ450_07220 [XUM84828.1]
  ACQ450_01890 [XUM83842.1]
  ACQ450_12890 [XUM82925.1]
  ACQ450_09520 [XUM82299.1]
GH43+CBM91
  ACQ450_15430 [XUM83400.1]
GH51
  ACQ450_09505 [XUM82296.1]
  ACQ450_09545 [XUM82304.1]
GH63
  ACQ450_13300 [XUM83000.1]
GH77
  ACQ450_01375 (MalQ) [XUM83745.1]
GH102
  ACQ450_00050 (MltA) [XUM83499.1]
GH103
  ACQ450_02455 [XUM83945.1]
GH108
  ACQ450_07370 [XUM84857.1]
GH130
  ACQ450_08605 [XUM82125.1]
  ACQ450_09060 [XUM82211.1]
GH146
  ACQ450_09550 [XUM82305.1]
GH171
  ACQ450_04385 [XUM84307.1]
GHnc
  ACQ450_14955 [XUM83311.1]
GT2
  ACQ450_15785 [XUM83468.1]
  ACQ450_08405 [XUM82088.1]
  ACQ450_08380 [XUM82083.1]
  ACQ450_15725 [XUM83456.1]
  ACQ450_05490 [XUM84509.1]
  ACQ450_14160 [XUM83157.1]
GT4
  ACQ450_13855 [XUM83099.1]
  ACQ450_08610 [XUM82126.1]
  ACQ450_08875 [XUM82175.1]
  ACQ450_15745 [XUM83460.1]
  ACQ450_04955 [XUM84409.1]
  ACQ450_06825 [XUM84753.1]
  ACQ450_05795 [XUM84568.1]
  ACQ450_14620 [XUM83246.1]
  ACQ450_09050 [XUM82209.1]
  ACQ450_01675 [XUM83802.1]
  ACQ450_13305 [XUM83001.1]
  ACQ450_08890 [XUM82178.1]
  ACQ450_05970 [XUM84597.1]
  ACQ450_15730 [XUM83457.1]
GT20
  ACQ450_07535 [XUM84890.1]
GT28
  ACQ450_00470 (MurG) [XUM83578.1]
GT39
  ACQ450_14165 [XUM83158.1]
GT51
  ACQ450_10780 (PbpC) [XUM85016.1]
  ACQ450_04840 (MtgA) [XUM84955.1]
  ACQ450_12315 [XUM82817.1]
  ACQ450_08820 [XUM82165.1]
  ACQ450_10320 [XUM82446.1]
GT119
  ACQ450_03680 (RodA) [XUM84174.1]
  ACQ450_00465 [XUM83577.1]
GTnc
  ACQ450_15760 [XUM83463.1]
  ACQ450_15720 [XUM83455.1]
PL1
  ACQ450_05525 [XUM84515.1]
PLnc
  ACQ450_15670 [XUM83445.1]
CBM48+GH13
  ACQ450_01360 (GlgB) [XUM83742.1]
  ACQ450_01370 (TreZ) [XUM83744.1]
  ACQ450_01365 (GlgX) [XUM83743.1]
CBM50+CBM50
  ACQ450_04250 [XUM84280.1]